A KEGG organism pathway
Organism: Streptomyces incarnatus (Prokaryotes > Bacteria > Actinomycetota > Streptomyces)
Derived from the reference map by orthology, which does not show that the pathway is active here.

## Reactions
  Urea => CO2. Urea + H2O <=> CO2 + 2 Ammonia (R00131, EC 3.5.1.5). Catalysed by urease subunit alpha: ABB07_11440, ureC (ABB07_32660); urease subunit beta: ABB07_32655; urease subunit gamma: ureA (ABB07_32650); urease subunit gamma/beta: ABB07_11445.
  Urea => Urea-1-carboxylate. ATP + Urea + HCO3- <=> ADP + Orthophosphate + Urea-1-carboxylate (R00774, EC 6.3.4.6). Catalysed by urea/guanidine carboxylase: ABB07_05945.
  Urea-1-carboxylate => CO2. Urea-1-carboxylate + H2O <=> 2 CO2 + 2 Ammonia (R00005, EC 3.5.1.54). Catalysed by allophanate hydrolase: ABB07_05950.
  Urea => HCO3-. Urea + 2 H2O <=> HCO3- + 2 Ammonia (R13420, EC 3.5.1.5). Catalysed by urease subunit alpha: ABB07_11440, ureC; urease subunit beta: ABB07_32655; urease subunit gamma: ureA; urease subunit gamma/beta: ABB07_11445.
  ATP + Guanidine + HCO3- <=> ADP + Orthophosphate + Carboxyguanidine (R13626, EC 6.3.4.26). Catalysed by urea/guanidine carboxylase: ABB07_05945.
  Carboxyguanidine + H2O <=> Urea-1-carboxylate + Ammonia (R13628, EC 3.5.1.140). Catalysed by carboxyguanidine deiminase: ABB07_05935; carboxyguanidine deiminase: ABB07_05940.

This pathway is Atrazine degradation - Streptomyces incarnatus.
KEGG pathway sinn00791
Class: Metabolism > Xenobiotics biodegradation and metabolism
